glycogen degradation I in Chrysoparadoxa australica
Subsystem of phaeogem Chrysoparadoxa australica, a genome-scale metabolic model of Chrysoparadoxa australica. It holds 5 reactions and 25 genes.

1. glycogen phosphorylase (GLYCOPHOSPHORYL-RXN)
   a glycogen + phosphate → an α-limit dextrin + α-D-glucopyranose 1-phosphate  (cytosol)
   Genes: (C_australica_Contig_8459_1_1) or (C_australica_Contig_40_5_1)

2. phosphoglucomutase (PHOSPHOGLUCMUT-RXN)
   α-D-glucopyranose 1-phosphate ⇌ D-glucopyranose 6-phosphate  (cytosol)
   Genes: (C_australica_Contig_94_14_3) or (C_australica_Contig_99_15_1) or (C_australica_Contig_1388_4_1) or (C_australica_Contig_560_6_1) or (C_australica_Contig_613_4_3) or (C_australica_Contig_13521_1_1) or (C_australica_Contig_6329_1_1) or (C_australica_Contig_94_14_3 and C_australica_Contig_6355_1_1) or (C_australica_Contig_1690_2_1) or (C_australica_Contig_15745_1_1) or (C_australica_Contig_17626_1_1)

3. Amylomaltase (maltotriose) (AMYLOMALT-RXN)
   maltotetraose + D-glucopyranose ⇌ maltotriose + maltose  (cytosol)
   Genes: (C_australica_Contig_103_4_1) or (C_australica_Contig_5158_1_1) or (C_australica_Contig_4123_1_1)

4. Maltodextrin glucosidase (maltotriose) (RXN0-5183)
   maltotriose + H2O → maltose + D-glucopyranose  (cytosol)
   Genes: (C_australica_Contig_233_6_4) or (C_australica_Contig_93_17_1) or (C_australica_Contig_384_6_1)

5. ATP:D-glucose 6-phosphotransferase (GLUCOKIN-RXN)
   D-glucopyranose + ATP → D-glucopyranose 6-phosphate + ADP + H+  (cytosol)
   Genes: (C_australica_Contig_675_5_1) or (C_australica_Contig_1274_6_1) or (C_australica_Contig_47_9_2) or (C_australica_Contig_561_7_1) or (C_australica_Contig_2041_3_1) or (C_australica_Contig_4008_1_1) or (C_australica_Contig_2041_3_1 and C_australica_Contig_4008_1_1)